Propanoate metabolism - Mycobacterium saskatchewanense
KEGG pathway msak00640
Organism: Mycobacterium saskatchewanense (Prokaryotes > Bacteria > Actinomycetota > Mycobacterium)
Projected from a reference pathway through KEGG orthologs, so not all of it need apply to this organism.
Class: Metabolism > Carbohydrate metabolism

Propanoyl-CoA metabolism, propanoyl-CoA => succinyl-CoA (module M00741, complete in this genome)
1. Propanoyl-CoA => (S)-Methylmalonyl-CoA. ATP + Propanoyl-CoA + HCO3- <=> ADP + Orthophosphate + (S)-Methylmalonyl-CoA (R01859, EC 6.4.1.3). Catalysed by acetyl-CoA/propionyl-CoA/long-chain acyl-CoA carboxylase, biotin carboxylase, biotin carboxyl carrier protein: accA3 (MSAS_47750); acetyl-CoA/propionyl-CoA carboxylase carboxyl transferase subunit: accD6 (MSAS_12220); propionyl-CoA/long-chain acyl-CoA carboxylase carboxyl transferase subunit: accD5 (MSAS_47800); acyl-CoA carboxylase epsilon subunit: MSAS_47790.
2. (S)-Methylmalonyl-CoA <=> (R)-Methylmalonyl-CoA. (R)-Methylmalonyl-CoA <=> (S)-Methylmalonyl-CoA (R02765, EC 5.1.99.1). Catalysed by methylmalonyl-CoA/ethylmalonyl-CoA epimerase: mce (MSAS_19370).
3. (R)-Methylmalonyl-CoA <=> Succinyl-CoA (R00833, EC 5.4.99.2). Catalysed by methylmalonyl-CoA mutase: mutA (MSAS_02770), mutB (MSAS_02780); methylmalonyl-CoA mutase, N-terminal domain: MSAS_26770; methylmalonyl-CoA mutase, C-terminal domain: MSAS_26760.

Further reactions
Propanoyl-CoA <=> Propenoyl-CoA. Propanoyl-CoA + Oxygen <=> Propenoyl-CoA + Hydrogen peroxide (R12356, EC 1.3.3.6). Catalysed by acyl-CoA oxidase: MSAS_14710.
Propenoyl-CoA <=> 3-Hydroxypropionyl-CoA. 3-Hydroxypropionyl-CoA <=> Propenoyl-CoA + H2O (R03045, EC 4.2.1.17). Catalysed by enoyl-CoA hydratase: echA8 (MSAS_22550), echA14_1 (MSAS_17790), echA12 (MSAS_02390), echA17 (MSAS_52660), echA14_2 (MSAS_43310); 3-hydroxyacyl-CoA dehydrogenase / enoyl-CoA hydratase / 3-hydroxybutyryl-CoA epimerase: fadB (MSAS_25570).
3-Oxopropanoate => Acetyl-CoA. 3-Oxopropanoate + CoA + NAD+ <=> Acetyl-CoA + CO2 + NADH + H+ (R00705, EC 1.2.1.18, 1.2.1.27). Catalysed by malonate-semialdehyde dehydrogenase (acetylating) / methylmalonate-semialdehyde dehydrogenase: mmsA_1 (MSAS_30840), mmsA_2 (MSAS_35590), mmsA_3 (MSAS_45630).
3-Oxopropanoate => Acetyl-CoA. 3-Oxopropanoate + CoA + NADP+ <=> Acetyl-CoA + CO2 + NADPH + H+ (R00706, EC 1.2.1.18). Catalysed by malonate-semialdehyde dehydrogenase (acetylating) / methylmalonate-semialdehyde dehydrogenase: mmsA_1, mmsA_2, mmsA_3.
2-Methylcitrate => (Z)-But-2-ene-1,2,3-tricarboxylate. 2-Methylcitrate <=> (Z)-But-2-ene-1,2,3-tricarboxylate + H2O (R04424, EC 4.2.1.79). Catalysed by 2-methylcitrate dehydratase: MSAS_21790, MSAS_35810.
(2S,3R)-3-Hydroxybutane-1,2,3-tricarboxylate <=> Succinate. (2S,3R)-3-Hydroxybutane-1,2,3-tricarboxylate <=> Pyruvate + Succinate (R00409, EC 4.1.3.30). Catalysed by methylisocitrate lyase: prpB (MSAS_21780).
Propanoyl-CoA <=> Propionyladenylate. Propionyladenylate + CoA <=> AMP + Propanoyl-CoA (R00926, EC 6.2.1.1). Catalysed by acetyl-CoA synthetase: acsA_2 (MSAS_49780), acsA_1 (MSAS_30230).
Propionyladenylate <=> Propanoate. ATP + Propanoate <=> Diphosphate + Propionyladenylate (R01354, EC 6.2.1.1). Catalysed by acetyl-CoA synthetase: acsA_2, acsA_1.
Propanoyl phosphate <=> Propanoyl-CoA. Propanoyl-CoA + Orthophosphate <=> Propanoyl phosphate + CoA (R00921, EC 2.3.1.8). Catalysed by phosphate acetyltransferase: pta (MSAS_40230).
Enzyme N6-(dihydrolipoyl)lysine => Enzyme N6-(lipoyl)lysine. Enzyme N6-(dihydrolipoyl)lysine + NAD+ <=> Enzyme N6-(lipoyl)lysine + NADH + H+ (R07618, EC 1.8.1.4). Catalysed by dihydrolipoyl dehydrogenase: lpdC (MSAS_41860).
Propanoate <=> Propanoyl phosphate. ATP + Propanoate <=> ADP + Propanoyl phosphate (R01353, EC 2.7.2.1). Catalysed by acetate kinase: ackA (MSAS_40220).
Propenoyl-CoA => Propanoyl-CoA. Propanoyl-CoA + NADP+ <=> Propenoyl-CoA + NADPH + H+ (R00919, EC 1.3.1.-). Catalysed by acrylyl-CoA reductase (NADPH): MSAS_50810.
beta-Alanine <=> 3-Oxopropanoate. beta-Alanine + 2-Oxoglutarate <=> 3-Oxopropanoate + L-Glutamate (R00908, EC 2.6.1.19). Catalysed by 4-aminobutyrate aminotransferase / (S)-3-amino-2-methylpropionate transaminase / 5-aminovalerate transaminase: gabT (MSAS_00740).
Acetyl-CoA => Malonyl-CoA. ATP + Acetyl-CoA + HCO3- <=> ADP + Orthophosphate + Malonyl-CoA (R00742, EC 6.4.1.2). Catalysed by acetyl-CoA/propionyl-CoA/long-chain acyl-CoA carboxylase, biotin carboxylase, biotin carboxyl carrier protein: accA3; acetyl-CoA/propionyl-CoA carboxylase carboxyl transferase subunit: accD6.
(S)-Methylmalonate semialdehyde => Propanoyl-CoA. (S)-Methylmalonate semialdehyde + CoA + NAD+ <=> Propanoyl-CoA + CO2 + NADH + H+ (R00935, EC 1.2.1.27). Catalysed by malonate-semialdehyde dehydrogenase (acetylating) / methylmalonate-semialdehyde dehydrogenase: mmsA_1, mmsA_2, mmsA_3.
Succinate <=> Succinyl-CoA. ATP + Succinate + CoA <=> ADP + Orthophosphate + Succinyl-CoA (R00405, EC 6.2.1.5). Catalysed by succinyl-CoA synthetase alpha subunit: sucD (MSAS_24390); succinyl-CoA synthetase beta subunit: sucC (MSAS_24400).

Modules complete in this genome
Propanoyl-CoA metabolism, propanoyl-CoA => succinyl-CoA (M00741)
Methylcitrate cycle (M00982)
